MapMan bin: Multi-process regulation > calcium-dependent signalling
Species: Aquilegia oxysepala
Database: MapMan bin assignment (PLAZA 5.0)
Identifier: 27.7
Parent bin: Multi-process regulation
Child terms with annotated genes: Multi-process regulation > calcium-dependent signalling > calcium sensor (CaM) (2); Multi-process regulation > calcium-dependent signalling > calcium sensor (CML) (43); Multi-process regulation > calcium-dependent signalling > SnRK2-interacting calcium sensor activities (4); Multi-process regulation > calcium-dependent signalling > calcium sensor and kinase (CPK) (16); Multi-process regulation > calcium-dependent signalling > calcium sensor and kinase (CCaMK) (1); Multi-process regulation > calcium-dependent signalling > CBL-CIPK calcium sensor and kinase complex (22)

Multi-process regulation > calcium-dependent signalling > calcium sensor (CaM) (2):
Aqoxy2G00046, Aqoxy3G04006

Multi-process regulation > calcium-dependent signalling > calcium sensor (CML) (43):
Aqoxy2G00873 Aqoxy3G03427 Aqoxy5G00935 Aqoxy7G02977 Aqoxy7G03639 Aqoxy2G00304 Aqoxy7G00220 Aqoxy6G00294 Aqoxy1G02159 Aqoxy2G00240 Aqoxy6G02015 Aqoxy7G00653 Aqoxy3G00097 Aqoxy7G02981 Aqoxy5G01242 Aqoxy2G04089 Aqoxy3G04006 Aqoxy5G00386 Aqoxy2G00651 Aqoxy2G03043 Aqoxy2G00370 Aqoxy2G03480 Aqoxy5G01243 Aqoxy5G01719 Aqoxy2G00046
Aqoxy4G02542 Aqoxy7G00595 Aqoxy1G00586 Aqoxy2G03874 Aqoxy2G00247 Aqoxy2G00047 Aqoxy5G01722 Aqoxy3G03840 Aqoxy5G01725 Aqoxy1G00602 Aqoxy3G00094 Aqoxy2G01178 Aqoxy3G04020 Aqoxy5G01235 Aqoxy2G00371 Aqoxy5G03431 Aqoxy2G00398 Aqoxy4G02255

Multi-process regulation > calcium-dependent signalling > SnRK2-interacting calcium sensor activities (4):
Aqoxy2G03492 Aqoxy5G01775 Aqoxy1G00153 Aqoxy1G00154

Multi-process regulation > calcium-dependent signalling > calcium sensor and kinase (CPK) (16):
Aqoxy5G01788, Aqoxy3G03239, Aqoxy1G00586, Aqoxy1G00291, Aqoxy7G00220, Aqoxy1G00602, Aqoxy5G00966, Aqoxy2G00651, Aqoxy2G00190, Aqoxy6G00129, Aqoxy2G00873, Aqoxy1G02159, Aqoxy6G02015, Aqoxy2G00398, Aqoxy6G01554, Aqoxy4G02319

Multi-process regulation > calcium-dependent signalling > calcium sensor and kinase (CCaMK) (1):
Aqoxy1G04298

Multi-process regulation > calcium-dependent signalling > CBL-CIPK calcium sensor and kinase complex (22):
Aqoxy4G00297, Aqoxy4G00299, Aqoxy5G04289, Aqoxy7G00011, Aqoxy3G03417, Aqoxy7G03686, Aqoxy1G02022, Aqoxy2G03502, Aqoxy4G02354, Aqoxy4G00568, Aqoxy2G02911, Aqoxy5G04236, Aqoxy5G02807, Aqoxy7G02569, Aqoxy4G00082, Aqoxy7G03439, Aqoxy1G00105, Aqoxy3G02636, Aqoxy6G00636, Aqoxy6G01719, Aqoxy2G00725, Aqoxy1G02024
